A KEGG organism pathway
Organism: Prodigiosinella confusarubida ATCC 39006 (Prokaryotes > Bacteria > Enterobacteria > Prodigiosinella)
Derived from the reference map by orthology, which does not show that the pathway is active here.

Reaction sequence 1
1) D-Fructose 6-phosphate => D-Glucosamine 6-phosphate. L-Glutamine + D-Fructose 6-phosphate <=> L-Glutamate + D-Glucosamine 6-phosphate (R00768, EC 2.6.1.16). Catalysed by glutamine---fructose-6-phosphate transaminase (isomerizing): glmS (CWC46_02570).
2) D-Glucosamine 6-phosphate <=> alpha-D-Glucosamine 1-phosphate. alpha-D-Glucosamine 1-phosphate <=> D-Glucosamine 6-phosphate (R02060, EC 5.4.2.10). Catalysed by phosphoglucosamine mutase: CWC46_22115.
3) alpha-D-Glucosamine 1-phosphate => N-Acetyl-alpha-D-glucosamine 1-phosphate. Acetyl-CoA + alpha-D-Glucosamine 1-phosphate <=> CoA + N-Acetyl-alpha-D-glucosamine 1-phosphate (R05332, EC 2.3.1.157). Catalysed by bifunctional UDP-N-acetylglucosamine pyrophosphorylase / glucosamine-1-phosphate N-acetyltransferase: glmU (CWC46_02565).
4) N-Acetyl-alpha-D-glucosamine 1-phosphate => UDP-N-acetyl-alpha-D-glucosamine. UTP + N-Acetyl-alpha-D-glucosamine 1-phosphate <=> Diphosphate + UDP-N-acetyl-alpha-D-glucosamine (R00416, EC 2.7.7.23). Catalysed by bifunctional UDP-N-acetylglucosamine pyrophosphorylase / glucosamine-1-phosphate N-acetyltransferase: glmU.
5) UDP-N-acetyl-alpha-D-glucosamine => UDP-N-acetyl-3-(1-carboxyvinyl)-D-glucosamine. Phosphoenolpyruvate + UDP-N-acetyl-alpha-D-glucosamine <=> UDP-N-acetyl-3-(1-carboxyvinyl)-D-glucosamine + Orthophosphate (R00660, EC 2.5.1.7). Catalysed by UDP-N-acetylglucosamine 1-carboxyvinyltransferase: murA (CWC46_00440).
6) UDP-N-acetyl-3-(1-carboxyvinyl)-D-glucosamine => UDP-N-acetylmuramate. UDP-N-acetylmuramate + NAD+ <=> UDP-N-acetyl-3-(1-carboxyvinyl)-D-glucosamine + NADH + H+ (R03191, EC 1.3.1.98). Catalysed by UDP-N-acetylmuramate dehydrogenase: murB (CWC46_02425). Alternatively: UDP-N-acetylmuramate + NADP+ <=> UDP-N-acetyl-3-(1-carboxyvinyl)-D-glucosamine + NADPH + H+ (R03192, EC 1.3.1.98). Catalysed by UDP-N-acetylmuramate dehydrogenase: murB.

Reaction sequence 2
1) alpha-D-Glucose => alpha-D-Glucose 6-phosphate. ATP + alpha-D-Glucose <=> ADP + alpha-D-Glucose 6-phosphate (R01786, EC 2.7.1.2). Catalysed by glucokinase: CWC46_01620.
2) alpha-D-Glucose 6-phosphate <=> D-Glucose 1-phosphate. D-Glucose 1-phosphate <=> alpha-D-Glucose 6-phosphate (R00959, EC 5.4.2.2). Catalysed by phosphoglucomutase: CWC46_18195.
3) D-Glucose 1-phosphate <=> UDP-glucose. UTP + D-Glucose 1-phosphate <=> Diphosphate + UDP-glucose (R00289, EC 2.7.7.9). Catalysed by UTP--glucose-1-phosphate uridylyltransferase: CWC46_17850, galU (CWC46_13960).

Reaction sequence 3
1) D-Fructose 6-phosphate <=> D-Mannose 6-phosphate. D-Mannose 6-phosphate <=> D-Fructose 6-phosphate (R00772, EC 5.3.1.8). Catalysed by mannose-6-phosphate isomerase: CWC46_13645; mannose-1-phosphate guanylyltransferase / mannose-6-phosphate isomerase: CWC46_21665.
2) D-Mannose 6-phosphate <=> D-Mannose 1-phosphate (R01818, EC 5.4.2.8). Catalysed by phosphomannomutase: CWC46_09865, CWC46_21660.
3) D-Mannose 1-phosphate <=> GDP-mannose. GTP + D-Mannose 1-phosphate <=> Diphosphate + GDP-mannose (R00885, EC 2.7.7.13). Catalysed by mannose-1-phosphate guanylyltransferase: CWC46_09860; mannose-1-phosphate guanylyltransferase / mannose-6-phosphate isomerase: CWC46_21665.
4) GDP-mannose => GDP-4-dehydro-6-deoxy-D-mannose. GDP-mannose <=> GDP-4-dehydro-6-deoxy-D-mannose + H2O (R00888, EC 4.2.1.47). Catalysed by GDPmannose 4,6-dehydratase: gmd (CWC46_09845), gmd (CWC46_21550).
5) GDP-4-dehydro-6-deoxy-D-mannose => GDP-4-amino-4,6-dideoxy-alpha-D-mannose. GDP-4-amino-4,6-dideoxy-alpha-D-mannose + 2-Oxoglutarate <=> GDP-4-dehydro-6-deoxy-D-mannose + L-Glutamate (R10460, EC 2.6.1.102). Catalysed by perosamine synthetase: CWC46_09295.

Reaction sequence 4
1) alpha-D-Galactose => alpha-D-Galactose 1-phosphate. ATP + alpha-D-Galactose <=> ADP + alpha-D-Galactose 1-phosphate (R01092, EC 2.7.1.6). Catalysed by galactokinase: CWC46_17950.
2) alpha-D-Galactose 1-phosphate <=> UDP-alpha-D-galactose. UDP-glucose + alpha-D-Galactose 1-phosphate <=> D-Glucose 1-phosphate + UDP-alpha-D-galactose (R00955, EC 2.7.7.12). Catalysed by UDPglucose--hexose-1-phosphate uridylyltransferase: CWC46_17945.

Reaction sequence 5
1) UDP-glucose => UDP-glucuronate. UDP-glucose + H2O + 2 NAD+ <=> UDP-glucuronate + 2 NADH + 2 H+ (R00286, EC 1.1.1.22). Catalysed by UDPglucose 6-dehydrogenase: CWC46_17855.
2) UDP-glucuronate <=> UDP-D-galacturonate (R01385, EC 5.1.3.6). Catalysed by UDP-glucuronate 4-epimerase: CWC46_17860.

Further reactions
1,6-Anhydro-N-acetyl-beta-muramate => N-Acetylmuramic acid 6-phosphate. ATP + 1,6-Anhydro-N-acetyl-beta-muramate + H2O <=> ADP + N-Acetylmuramic acid 6-phosphate (R12755, EC 2.7.1.170). Catalysed by anhydro-N-acetylmuramic acid kinase: CWC46_12275.
N-Acetyl-D-glucosamine => N-Acetyl-D-glucosamine 6-phosphate. ATP + N-Acetyl-D-glucosamine <=> ADP + N-Acetyl-D-glucosamine 6-phosphate (R01201, EC 2.7.1.59). Catalysed by N-acetylglucosamine kinase: CWC46_11915.
UDP-glucose <=> UDP-alpha-D-galactose (R00291, EC 5.1.3.2). Catalysed by UDP-glucose 4-epimerase: galE (CWC46_17940).
D-Glucosamine 6-phosphate => D-Fructose 6-phosphate. D-Glucosamine 6-phosphate + H2O <=> D-Fructose 6-phosphate + Ammonia (R00765, EC 3.5.99.6). Catalysed by glucosamine-6-phosphate deaminase: CWC46_18240.
UDP-N-acetyl-alpha-D-glucosamine <=> UDP-N-acetyl-D-mannosamine (R00420, EC 5.1.3.14). Catalysed by UDP-N-acetylglucosamine 2-epimerase (non-hydrolysing): CWC46_03820.
N-Acetyl-D-glucosamine 6-phosphate => D-Glucosamine 6-phosphate. N-Acetyl-D-glucosamine 6-phosphate + H2O <=> D-Glucosamine 6-phosphate + Acetate (R02059, EC 3.5.1.25). Catalysed by N-acetylglucosamine-6-phosphate deacetylase: CWC46_18245.
N-Acetyl-D-glucosamine => N-Acetyl-D-glucosamine 6-phosphate. Protein N(pi)-phospho-L-histidine + N-Acetyl-D-glucosamine <=> Protein histidine + N-Acetyl-D-glucosamine 6-phosphate (R05199, EC 2.7.1.193). Catalysed by sugar PTS system EIIA component: CWC46_20975; N-acetylglucosamine PTS system EIICBA or EIICB component: CWC46_18235.
D-Glucosamine => D-Glucosamine 6-phosphate. ATP + D-Glucosamine <=> ADP + D-Glucosamine 6-phosphate (R01961, EC 2.7.1.8). Catalysed by glucosamine kinase: CWC46_08765.
Chitobiose => N-Acetyl-D-glucosamine. Chitobiose + H2O <=> 2 N-Acetyl-D-glucosamine (R00022, EC 3.2.1.52). Catalysed by beta-N-acetylhexosaminidase: CWC46_11845.
N-Acetylmuramic acid 6-phosphate <=> N-Acetyl-D-glucosamine 6-phosphate. (R)-Lactate + N-Acetyl-D-glucosamine 6-phosphate <=> N-Acetylmuramic acid 6-phosphate + H2O (R08555, EC 4.2.1.126). Catalysed by N-acetylmuramic acid 6-phosphate etherase: murQ (CWC46_08950).
N-Acetylmuramate => N-Acetylmuramic acid 6-phosphate. N-Acetylmuramate + Protein N(pi)-phospho-L-histidine <=> N-Acetylmuramic acid 6-phosphate + Protein histidine (R08559, EC 2.7.1.192). Catalysed by sugar PTS system EIIA component: CWC46_20975.
alpha-D-Glucose 6-phosphate <=> beta-D-Fructose 6-phosphate (R02740, EC 5.3.1.9). Catalysed by glucose-6-phosphate isomerase: CWC46_05615.
alpha-D-Glucose 6-phosphate <=> D-Fructose 6-phosphate (R13199, EC 5.3.1.9). Catalysed by glucose-6-phosphate isomerase: CWC46_05615.
D-Glucose 1-phosphate <=> ADP-glucose. ATP + D-Glucose 1-phosphate <=> Diphosphate + ADP-glucose (R00948, EC 2.7.7.27). Catalysed by glucose-1-phosphate adenylyltransferase: glgC (CWC46_04295).
D-Glucose 1-phosphate <=> CDP-glucose. CTP + D-Glucose 1-phosphate <=> Diphosphate + CDP-glucose (R00956, EC 2.7.7.33). Catalysed by glucose-1-phosphate cytidylyltransferase: rfbF (CWC46_21615).
D-Mannose => D-Mannose 6-phosphate. Protein N(pi)-phospho-L-histidine + D-Mannose <=> Protein histidine + D-Mannose 6-phosphate (R02630, EC 2.7.1.191). Catalysed by mannose PTS system EIIAB component: CWC46_14515; mannose PTS system EIIC component: CWC46_14520; mannose PTS system EIID component: CWC46_14525.
GDP-L-fucose <=> GDP-4-dehydro-6-deoxy-D-mannose. GDP-L-fucose + NADP+ <=> GDP-4-dehydro-6-deoxy-D-mannose + NADPH + H+ (R05692, EC 1.1.1.271). Catalysed by GDP-L-fucose synthase: CWC46_09850.
D-Fructose => D-Fructose 6-phosphate. ATP + D-Fructose <=> ADP + D-Fructose 6-phosphate (R00760, EC 2.7.1.4). Catalysed by fructokinase: CWC46_05040, CWC46_06360.
D-Glucose => alpha-D-Glucose 6-phosphate. Protein N(pi)-phospho-L-histidine + D-Glucose <=> Protein histidine + alpha-D-Glucose 6-phosphate (R02738, EC 2.7.1.199). Catalysed by sugar PTS system EIIA component: CWC46_20975; glucose PTS system EIICB or EIICBA component: CWC46_11820.

Other genes on the map
CWC46_03825: UDP-N-acetyl-D-mannosamine dehydrogenase [K02472; EC 1.1.1.336]
CWC46_02825: bifunctional UDP-4-amino-4-deoxy-L-arabinose formyltransferase/UDP-glucuronic acid oxidase ArnA [K10011; EC 2.1.2.13, 1.1.1.305]
CWC46_02815: UDP-4-amino-4-deoxy-L-arabinose aminotransferase [K07806; EC 2.6.1.87]
CWC46_02820: undecaprenyl-phosphate 4-deoxy-4-formamido-L-arabinose transferase [K10012; EC 2.4.2.53]
CWC46_02830: 4-deoxy-4-formamido-L-arabinose-phosphoundecaprenol deformylase [K13014; EC 3.5.1.-]
CWC46_21545: GDP-mannose 4,6 dehydratase [K22252; EC 1.1.1.135]
rfbG (CWC46_21630): CDP-glucose 4,6-dehydratase [K01709; EC 4.2.1.45]

Name of this pathway: Amino sugar and nucleotide sugar metabolism - Prodigiosinella confusarubida ATCC 39006
KEGG pathway serq00520
Class: Metabolism > Glycan biosynthesis and metabolism

Modules complete in this genome
UDP-Glc biosynthesis, Glc => UDP-Glc (M00549)
UDP-Gal biosynthesis, Gal => UDP-Gal (M00554)
UDP-GlcNAc biosynthesis, prokaryotes, Fru-6P => UDP-GlcNAc (M00909)
UDP-MurNAc biosynthesis, Fru-6P => UDP-MurNAc (M00995)
UDP-GlcA/GalA biosynthesis, UDP-Glc => UDP-GlcA => UDP-GalA (M00999)
GDP-D-Rha4N biosynthesis, Fru-6P => GDP-D-Rha4N (M01006)
GDP-Man biosynthesis, Fru-6P => GDP-Man (M01000)
